Organism: Citrullus lanatus

Inferred computationally, by protein orthology, from the curated rice pathway; names of forms and residue numbers follow that pathway's proteins.

Steps:

(1) chlorophyll a+diphosphate->chlorophyllide a+phytyl-PP
Equation: chlorophyll a + PPi → chlorophyllide a + phytyl-PP
Location: plastid stroma
Where:
  phytyl-PP = (E)-3,7,11,15-tetramethylhexadec-2-en-1-yl diphosphate

Name of the pathway: Chlorophyll cycle
Plant Reactome R-CLA-1119320; GO: chlorophyll cycle (GO:0033354)

Parent pathway: Cofactor biosyntheses